formaldehyde oxidation VII (THF pathway)

Organism: Manihot esculenta
Source: CassavaCyc enzyme list, placed on PMN pathways by enzyme name (computationally predicted pathway/genome database)

Steps:
1. formaldehyde + a tetrahydrofolate => a 5,10-methylenetetrahydrofolate + H2O (EC 2.1.2; RXN-2881; spontaneous)
2. a 5,10-methylenetetrahydrofolate + NADP+ <=> a 5,10-methenyltetrahydrofolate + NADPH (EC 1.5.1.5; METHYLENETHFDEHYDROG-NADP-RXN)
   enzyme: methylenetetrahydrofolate dehydrogenase, encoded by Manes.05G064400, Manes.01G216600, Manes.09G119500, Manes.04G151700
3. a 5,10-methenyltetrahydrofolate + H2O <=> an N10-formyltetrahydrofolate + H+ (EC 3.5.4.9; METHENYLTHFCYCLOHYDRO-RXN)
   enzyme: methenyltetrahydrofolate cyclohydrolase, encoded by Manes.05G064400, Manes.01G216600, Manes.09G119500, Manes.04G151700
4. an N10-formyltetrahydrofolate + H2O => a tetrahydrofolate + formate + H+ (EC 3.5.1.10; FORMYLTHFDEFORMYL-RXN)
   enzyme: formyltetrahydrofolate deformylase, encoded by Manes.01G081900

Genes (5): Manes.05G064400, Manes.01G216600, Manes.09G119500, Manes.04G151700, Manes.01G081900

Identifier: PWY-7909
Pathway class: Formaldehyde Oxidation
Linked pathways: formate -> formate assimilation into 5,10-methylenetetrahydrofolate -> formate oxidation to CO2
Evidence in the reference record: computational
